Entner-Doudoroff pathway in Aquamicrobium lusatiense

Class: Carbohydrate metabolism. Proteins placed by automatic annotation (unreviewed entries).

Member: phosphogluconate dehydratase (EC 4.2.1.12). Genes: edd (HNR59_000762, A0A7W9VUV9)
  6-phospho-D-gluconate = 2-dehydro-3-deoxy-6-phospho-D-gluconate + H2O [RHEA:17277]
